A KEGG organism pathway
Organism: Cohnella herbarum (Prokaryotes > Bacteria > Bacilli > Cohnella)
Genes are placed on KEGG's reference pathway by orthology. The organism may not use every step.

Reaction sequence 1
1. beta-D-Glucose 6-phosphate => D-Glucono-1,5-lactone 6-phosphate. beta-D-Glucose 6-phosphate + NADP+ <=> D-Glucono-1,5-lactone 6-phosphate + NADPH + H+ (R02736, EC 1.1.1.363, 1.1.1.49). Catalysed by glucose-6-phosphate 1-dehydrogenase: HH215_12400, HH215_14420. Alternatively: beta-D-Glucose 6-phosphate + NAD+ <=> D-Glucono-1,5-lactone 6-phosphate + NADH + H+ (R10907, EC 1.1.1.363). Catalysed by glucose-6-phosphate 1-dehydrogenase: HH215_12400, HH215_14420.
2. D-Glucono-1,5-lactone 6-phosphate => 6-Phospho-D-gluconate. D-Glucono-1,5-lactone 6-phosphate + H2O <=> 6-Phospho-D-gluconate (R02035, EC 3.1.1.31). Catalysed by 6-phosphogluconolactonase: HH215_23575.
3. 6-Phospho-D-gluconate => D-Ribulose 5-phosphate. 6-Phospho-D-gluconate + NADP+ <=> D-Ribulose 5-phosphate + CO2 + NADPH + H+ (R01528, EC 1.1.1.44). Catalysed by 6-phosphogluconate dehydrogenase: gndA (HH215_10250), gndA (HH215_12385). Alternatively: 6-Phospho-D-gluconate + NAD+ <=> D-Ribulose 5-phosphate + CO2 + NADH + H+ (R10221, EC 1.1.1.343). Catalysed by 6-phosphogluconate dehydrogenase: gndA.
4. D-Ribulose 5-phosphate <=> D-Xylulose 5-phosphate (R01529, EC 5.1.3.1). Catalysed by ribulose-phosphate 3-epimerase: HH215_09900, rpe (HH215_28965).
5. From the product of step 3: D-Ribulose 5-phosphate <=> D-Ribose 5-phosphate. D-Ribose 5-phosphate <=> D-Ribulose 5-phosphate (R01056, EC 5.3.1.6). Catalysed by ribose 5-phosphate isomerase A: rpiA (HH215_21500); ribose 5-phosphate isomerase B: rpiB (HH215_08365).
6. D-Ribose 5-phosphate + D-Xylulose 5-phosphate <=> Sedoheptulose 7-phosphate + D-Glyceraldehyde 3-phosphate. Sedoheptulose 7-phosphate + D-Glyceraldehyde 3-phosphate <=> D-Ribose 5-phosphate + D-Xylulose 5-phosphate (R01641, EC 2.2.1.1). Catalysed by transketolase: HH215_01535, HH215_01540, tkt (HH215_12395), HH215_18845, HH215_18850, tkt (HH215_32385).
7. Sedoheptulose 7-phosphate + D-Glyceraldehyde 3-phosphate <=> D-Erythrose 4-phosphate + D-Fructose 6-phosphate (R08575, EC 2.2.1.2). Catalysed by transaldolase: fsa (HH215_02630), fsa (HH215_12390).
8. D-Erythrose 4-phosphate + D-Xylulose 5-phosphate <=> D-Fructose 6-phosphate + D-Glyceraldehyde 3-phosphate. D-Fructose 6-phosphate + D-Glyceraldehyde 3-phosphate <=> D-Erythrose 4-phosphate + D-Xylulose 5-phosphate (R01067, EC 2.2.1.1). Catalysed by transketolase: HH215_01535, HH215_01540, tkt, HH215_18845, HH215_18850.
9. D-Fructose 6-phosphate <=> alpha-D-Glucose 6-phosphate. alpha-D-Glucose 6-phosphate <=> D-Fructose 6-phosphate (R13199, EC 5.3.1.9). Catalysed by glucose-6-phosphate isomerase: HH215_32450; glucose-6-phosphate isomerase, archaeal: HH215_12210.
10. alpha-D-Glucose 6-phosphate <=> beta-D-Glucose 6-phosphate (R02739, EC 5.3.1.9). Catalysed by glucose-6-phosphate isomerase: HH215_32450; glucose-6-phosphate isomerase, archaeal: HH215_12210.

Reaction sequence 2
1. D-Ribulose 5-phosphate + Formaldehyde <=> D-arabino-Hex-3-ulose 6-phosphate (R05338, EC 4.1.2.43). Catalysed by 3-hexulose-6-phosphate synthase: hxlA (HH215_35310).
2. D-arabino-Hex-3-ulose 6-phosphate <=> D-Fructose 6-phosphate (R05339, EC 5.3.1.27). Catalysed by 6-phospho-3-hexuloisomerase: hxlB (HH215_35315).
3. D-Fructose 6-phosphate => D-Fructose 1,6-bisphosphate. ATP + D-Fructose 6-phosphate <=> ADP + D-Fructose 1,6-bisphosphate (R00756, EC 2.7.1.11). Catalysed by 6-phosphofructokinase 1: pfkA (HH215_00710).
4. D-Fructose 1,6-bisphosphate <=> D-Glyceraldehyde 3-phosphate. D-Fructose 1,6-bisphosphate <=> Glycerone phosphate + D-Glyceraldehyde 3-phosphate (R01068, EC 4.1.2.13). Catalysed by fructose-bisphosphate aldolase, class II: fba (HH215_25550), HH215_30885, HH215_31560.

Further reactions
* 2-Dehydro-3-deoxy-6-phospho-D-gluconate <=> D-Glyceraldehyde 3-phosphate + Pyruvate (R05605, EC 4.1.2.14). Catalysed by 2-dehydro-3-deoxyphosphogluconate aldolase / (4S)-4-hydroxy-2-oxoglutarate aldolase: HH215_01715, HH215_02565.
* D-Ribose 5-phosphate <=> 5-Phospho-alpha-D-ribose 1-diphosphate. ATP + D-Ribose 5-phosphate <=> AMP + 5-Phospho-alpha-D-ribose 1-diphosphate (R01049, EC 2.7.6.1). Catalysed by ribose-phosphate pyrophosphokinase: HH215_23360, HH215_25755.
* 2-Dehydro-3-deoxy-D-gluconate => 2-Dehydro-3-deoxy-6-phospho-D-gluconate. ATP + 2-Dehydro-3-deoxy-D-gluconate <=> ADP + 2-Dehydro-3-deoxy-6-phospho-D-gluconate (R01541, EC 2.7.1.45). Catalysed by 2-dehydro-3-deoxygluconokinase: HH215_01710, HH215_25040.
* D-Fructose 1,6-bisphosphate => D-Fructose 6-phosphate. D-Fructose 1,6-bisphosphate + H2O <=> D-Fructose 6-phosphate + Orthophosphate (R00762, EC 3.1.3.11). Catalysed by fructose-1,6-bisphosphatase II: glpX (HH215_05020).
* alpha-D-Glucose 6-phosphate <=> beta-D-Fructose 6-phosphate (R02740, EC 5.3.1.9). Catalysed by glucose-6-phosphate isomerase: HH215_32450; glucose-6-phosphate isomerase, archaeal: HH215_12210.
* D-Gluconic acid <=> 2-Keto-D-gluconic acid. D-Gluconic acid + NADP+ <=> 2-Keto-D-gluconic acid + NADPH + H+ (R01739, EC 1.1.1.215). Catalysed by glyoxylate/hydroxypyruvate/2-ketogluconate reductase: HH215_22695.
* D-Gluconic acid => 2-Keto-D-gluconic acid. D-Gluconic acid + FAD <=> 2-Keto-D-gluconic acid + FADH2 (R01741, EC 1.1.99.3). Catalysed by gluconate 2-dehydrogenase alpha chain: HH215_07835; gluconate 2-dehydrogenase gamma chain: HH215_07840.
* D-Ribose <=> D-Ribose 5-phosphate. ATP + D-Ribose <=> ADP + D-Ribose 5-phosphate (R01051, EC 2.7.1.15). Catalysed by ribokinase: rbsK (HH215_22025), rbsK (HH215_22960), rbsK (HH215_26370).
* alpha-D-Ribose 1-phosphate <=> D-Ribose 5-phosphate (R01057, EC 5.4.2.2, 5.4.2.7). Catalysed by phosphoglucomutase: HH215_20270; phosphopentomutase: HH215_03520.
* beta-D-Glucose <=> D-Glucono-1,5-lactone. beta-D-Glucose + NAD+ <=> D-Glucono-1,5-lactone + NADH + H+ (R01520, EC 1.1.1.47). Catalysed by glucose 1-dehydrogenase: HH215_02175.
* beta-D-Glucose <=> D-Glucono-1,5-lactone. beta-D-Glucose + NADP+ <=> D-Glucono-1,5-lactone + NADPH + H+ (R01521, EC 1.1.1.47). Catalysed by glucose 1-dehydrogenase: HH215_02175.
* 2-Deoxy-D-ribose 1-phosphate <=> 2-Deoxy-D-ribose 5-phosphate (R02749, EC 5.4.2.7). Catalysed by phosphopentomutase: HH215_03520.
* 2-Deoxy-D-ribose 5-phosphate <=> D-Glyceraldehyde 3-phosphate. 2-Deoxy-D-ribose 5-phosphate <=> D-Glyceraldehyde 3-phosphate + Acetaldehyde (R01066, EC 4.1.2.4). Catalysed by deoxyribose-phosphate aldolase: deoC (HH215_00725), deoC (HH215_11045).
* Deoxyribose <=> 2-Deoxy-D-ribose 5-phosphate. 2-Deoxy-D-ribose 5-phosphate + ADP <=> Deoxyribose + ATP (R02750, EC 2.7.1.15). Catalysed by ribokinase: rbsK.

The pathway described above: Pentose phosphate pathway - Cohnella herbarum
KEGG pathway cheb00030
Class: Metabolism > Carbohydrate metabolism

Modules complete in this genome
* Formaldehyde assimilation, ribulose monophosphate pathway (M00345)
* Pentose phosphate pathway (Pentose phosphate cycle) (M00004)
* PRPP biosynthesis, ribose-5P => PRPP (M00005)
* Pentose phosphate pathway, oxidative phase, glucose-6P => ribulose-5P (M00006)
* Pentose phosphate pathway, non-oxidative phase, fructose-6P => ribose-5P (M00007)
* Galacturonate degradation, bacteria, galacturonate => pyruvate + glyceraldehyde-3P (M00631)
* Pentose phosphate pathway, archaea, fructose-6P => ribose-5P (M00580)
